Carbohydrate metabolism > sucrose metabolism > degradation
Marchantia polymorpha, MapMan bin assignment (PLAZA 5.0)

Identifier: 3.1.4
Parent bin: Carbohydrate metabolism > sucrose metabolism
Child terms with annotated genes: Carbohydrate metabolism > sucrose metabolism > degradation > invertase activities (5); Carbohydrate metabolism > sucrose metabolism > degradation > sucrose synthase (1); Carbohydrate metabolism > sucrose metabolism > degradation > hexokinase (2); Carbohydrate metabolism > sucrose metabolism > degradation > fructose kinase (1)

Carbohydrate metabolism > sucrose metabolism > degradation > invertase activities (5):
- Mapoly0119s0051
- Mapoly0025s0079
- Mapoly0099s0004
- Mapoly0007s0197
- Mapoly0099s0039

Carbohydrate metabolism > sucrose metabolism > degradation > sucrose synthase (1):
Mapoly0122s0057

Carbohydrate metabolism > sucrose metabolism > degradation > hexokinase (2):
- Mapoly0022s0069
- Mapoly0056s0008

Carbohydrate metabolism > sucrose metabolism > degradation > fructose kinase (1):
Mapoly0043s0096
